AGORA2 Lachnospiraceae nov ERR2221151: Cell wall biosynthesis
Organism: Lachnospiraceae nov ERR2221151
40 reactions and 27 genes.
Reactions are grouped by the subsystem they have in other AGORA2 strains.

reaction | equation | compartment | EC | gene rule | PMID
CDP-glycerol polyglycerophosphate glycerophosphotransferase | N-Acetyl-beta-D-mannosaminyl-1,4-N-acetyl-D- glucosaminyldiphosphoundecaprenol + 45 CDPglycerol ⇌ 45 CMP + 45 H+ + Prenol-45n teichoic acid | cytoplasm | - | unknown gene and ERR2221151.contigs.RAST.CDS.4971 | -
D-alanine-polyphosphoribitol ligase | 45 D-alanine + 45 ATP + Prenol-45n teichoic acid → 45 AMP + 45 H2O + 45 Diphosphate + Prenol-45n teichoic acid-alanine substituted | cytoplasm | - | - | -
Teichoic acid D-alanine substituted export | Peptidoglycan polymer (n-1 subunits) + Prenol-45n teichoic acid-alanine substituted ⇌ glycerol teichoic acid (n=45), linked, D-ala substituted + Undecaprenyl phosphate | cytoplasm | - | ERR2221151.contigs.RAST.CDS.2681 and ERR2221151.contigs.RAST.CDS.2703 | -
UDP-N-acetylglucosamine:undecaprenylphosphate N-acetylglucosamine -1-phosphate transferase | UDP-N-acetyl-alpha-D-glucosamine(2-) + Undecaprenyl phosphate → UMP + Undecaprenyl diphospho N-acetyl-glucosamine | cytoplasm | 2.7.8.33 | - | -
Minor teichoic acid synthesis (n=30) | H2O + 30 UDP-N-acetyl-D-galactosamine(2-) + 30 UDPglucose ⇌ minor teichoic acid (acetylgalactosamine glucose phosphate, n=30) + 30 UDP + 30 UMP | cytoplasm | - | - | -
phospho-N-acetylmuramoyl-pentapeptide-transferase (gamma-glutamate) | UDP-N-acetylmuramoyl-L-alanyl-gamma-D-glutamyl-L-lysyl-D-alanyl-D-alanine + Undecaprenyl phosphate → Undecaprenyl-diphospho-N-acetylmuramoyl-L-alanyl-gamma-D-glutamyl-L-lysyl-D-alanyl-D-alanine + UMP | cytoplasm | 2.7.8.13 | ERR2221151.contigs.RAST.CDS.2874 | -
UDP-N-acetylglucosamine-N-acetylmuramyl-(pentapeptide)pyrophosphoryl-undecaprenol N-acetylglucosamine transferase | Undecaprenyl-diphospho-N-acetylmuramoyl-L-alanyl-gamma-D-glutamyl-L-lysyl-D-alanyl-D-alanine + UDP-N-acetyl-alpha-D-glucosamine(2-) → H+ + Undecaprenyl-diphospho-N-acetylmuramoyl-(N-acetylglucosamine)-L-alanyl-gamma-D-glutamyl-L-lysyl-D-alanyl-D-alanine + UDP | cytoplasm | 2.4.1.227 | ERR2221151.contigs.RAST.CDS.3678 | -
glutamine synthetase (uaaGgla) | ATP + Ammonium + Undecaprenyl-diphospho-N-acetylmuramoyl-(N-acetylglucosamine)-L-alanyl-gamma-D-glutamyl-L-lysyl-D-alanyl-D-alanine → ADP + H+ + phosphate + Undecaprenyl-diphospho-N-acetylmuramoyl-(N-acetylglucosamine)-L-alanyl-D-isoglutaminyl-L-lysyl-D-alanyl-D-alanine | cytoplasm | 6.3.1.2 | ERR2221151.contigs.RAST.CDS.192 or ERR2221151.contigs.RAST.CDS.3435 | -
phospho-N-acetylmuramoyl-pentapeptide-transferase (meso-2,6-diaminopimelate) | Undecaprenyl phosphate + UDP-N-acetylmuramoyl-L-alanyl-D-glutamyl-meso-2,6-diaminopimeloyl-D-alanyl-D-alanine → Undecaprenyl-diphospho-N-acetylmuramoyl-L-alanyl-D-glutamyl-meso-2,6-diaminopimeloyl-D-alanyl-D-alanine + UMP | cytoplasm | 2.7.8.13 | ERR2221151.contigs.RAST.CDS.2874 | -
UDP-N-acetylglucosamine-N-acetylmuramyl-(pentapeptide)pyrophosphoryl-undecaprenol N-acetylglucosamine transferase | UDP-N-acetyl-alpha-D-glucosamine(2-) + Undecaprenyl-diphospho-N-acetylmuramoyl-L-alanyl-D-glutamyl-meso-2,6-diaminopimeloyl-D-alanyl-D-alanine → H+ + Undecaprenyl-diphospho-N-acetylmuramoyl-(N-acetylglucosamine)-L-ala-D-glu-meso-2,6-diaminopimeloyl-D-ala-D-ala + UDP | cytoplasm | 2.4.1.227 | ERR2221151.contigs.RAST.CDS.3678 | -
glutamine synthetase (uaagmda) | ATP + Ammonium + Undecaprenyl-diphospho-N-acetylmuramoyl-(N-acetylglucosamine)-L-ala-D-glu-meso-2,6-diaminopimeloyl-D-ala-D-ala → ADP + H+ + phosphate + Undecaprenyl-diphospho-N-acetylmuramoyl-(N-acetylglucosamine)-L-alanyl-D-glutaminyl-meso-2,6-diaminopimeloyl-D-alanyl-D-alanine | cytoplasm | 6.3.1.2 | ERR2221151.contigs.RAST.CDS.192 or ERR2221151.contigs.RAST.CDS.3435 | -
Peptidoglycan subunit synthesis | Peptidoglycan polymer (n-1 subunits) + H+ + Undecaprenyl-diphospho-N-acetylmuramoyl-(N-acetylglucosamine)-L-ala-D-glu-meso-2,6-diaminopimeloyl-D-ala-D-ala → Peptidoglycan polymer (n subunits) + CO2 + Undecaprenyl diphosphate | cytoplasm | - | ERR2221151.contigs.RAST.CDS.760 or ERR2221151.contigs.RAST.CDS.2465 or ERR2221151.contigs.RAST.CDS.1899 | -
undecaprenyl-diphosphatase | H2O + Undecaprenyl diphosphate → H+ + phosphate + Undecaprenyl phosphate | cytoplasm | 3.6.1.27 | ERR2221151.contigs.RAST.CDS.4276 or ERR2221151.contigs.RAST.CDS.3086 | -
Teichoic acid glucose substituted export | Peptidoglycan polymer (n-1 subunits) + Prenol-45n teichoic acid-glucose substituted ⇌ glycerol teichoic acid (n=45), linked, glucose substituted + Undecaprenyl phosphate | cytoplasm | - | ERR2221151.contigs.RAST.CDS.2681 and ERR2221151.contigs.RAST.CDS.2703 | -
Teichoic acid unsubstituted export | Peptidoglycan polymer (n-1 subunits) + Prenol-45n teichoic acid ⇌ glycerol teichoic acid (n=45), linked, unsubstituted + Undecaprenyl phosphate | cytoplasm | - | ERR2221151.contigs.RAST.CDS.2703 and ERR2221151.contigs.RAST.CDS.2681 | -
Polyglycerol-phosphate alpha-glucosyltransferase | Prenol-45n teichoic acid + 45 UDPglucose ⇌ 45 H+ + Prenol-45n teichoic acid-glucose substituted + 45 UDP | cytoplasm | - | - | -
Ethanolamine ammonia-lyase | Ethanolamine → Acetaldehyde + Ammonium | cytoplasm | 4.3.1.7 | ERR2221151.contigs.RAST.CDS.3021 or ERR2221151.contigs.RAST.CDS.3022 | -
glucosamine-1-phosphate N-acetyltransferase | Acetyl-CoA + D-Glucosamine 1-phosphate → N-Acetyl-D-glucosamine 1-phosphate + CoA + H+ | cytoplasm | 2.3.1.157 | ERR2221151.contigs.RAST.CDS.1251 and unknown gene | -
glutamine synthetase (uaaAgld) | ATP + Ammonium + Undecaprenyl-diphospho-N-acetylmuramoyl-(N-acetylglucosamine)-L-alanyl-D-glutamyl-L-lysyl-D-alanyl-D-alanine → ADP + H+ + phosphate + Undecaprenyl-diphospho-N-acetylmuramoyl-(N-acetylglucosamine)-L-alanyl-D-glutaminyl-L-lysyl-D-alanyl-D-alanine | cytoplasm | 6.3.1.2 | ERR2221151.contigs.RAST.CDS.3435 or ERR2221151.contigs.RAST.CDS.192 | -
Hexadecanoyl(palmitoyl)-glycerol-3-phosphate O-acyltransferase | Glycerol 3-phosphate + fa6coa,Iso-C16:0 CoA Isohexadecanoyl-CoA ⇌ 1-hexadecanoyl-sn-glycerol 3-phosphate + CoA | cytoplasm | - | ERR2221151.contigs.RAST.CDS.2961 and ERR2221151.contigs.RAST.CDS.1953 | -
phosphoglucosamine mutase | D-Glucosamine 1-phosphate ⇌ D-Glucosamine 6-phosphate | cytoplasm | 5.4.2.10 | ERR2221151.contigs.RAST.CDS.2151 or ERR2221151.contigs.RAST.CDS.4294 | -
Stearoyl-glycerol-3-phosphate O-acyltransferase | Glycerol 3-phosphate + Stearoyl-CoA (n-C18:0CoA) → 1-octadecanoyl-sn-glycerol 3-phosphate + CoA | cytoplasm | - | ERR2221151.contigs.RAST.CDS.2961 and ERR2221151.contigs.RAST.CDS.1953 | -
Tetradecanoyl-CoA(myristoyl)-glycerol-3-phosphate O-acyltransferase | Glycerol 3-phosphate + Tetradecanoyl-CoA (n-C14:0CoA) ⇌ 1-tetradecanoyl-sn-glycerol 3-phosphate + CoA | cytoplasm | - | ERR2221151.contigs.RAST.CDS.1953 and ERR2221151.contigs.RAST.CDS.2961 | -
DTDP-4-Dehydrorhamnose 3, 5-Epimerase | dTDP-4-dehydro-6-deoxy-alpha-D-glucose(2-) → dTDP-4-dehydro-6-deoxy-L-mannose(2-) | cytoplasm | 5.1.3.13 | ERR2221151.contigs.RAST.CDS.2704 | -
myristoyl-lipoteichoic acid synthesis (n=24), linked, unsubstituted | 24 CDPglycerol + Diglucosyl-1,2 dimyristoylglycerol ⇌ 24 CMP + 24 H+ + Myristoyllipoteichoic acid (n=24), linked, unsubstituted | cytoplasm | 2.7.8.12 | ERR2221151.contigs.RAST.CDS.4971 | -
palmitoyl-lipoteichoic acid synthesis (n=24), linked, unsubstituted | 24 CDPglycerol + Diglucosyl-1,2 dipalmitoylglycerol ⇌ 24 CMP + 24 H+ + Palmitoyllipoteichoic acid (n=24), linked, unsubstituted | cytoplasm | 2.7.8.12 | ERR2221151.contigs.RAST.CDS.4971 | -
stearoyl-lipoteichoic acid synthesis (n=24), linked, unsubstituted | 24 CDPglycerol + Diglucosyl-1,2 distearoylglycerol ⇌ 24 CMP + 24 H+ + Stearoyllipoteichoic acid (n=24), linked, unsubstituted | cytoplasm | 2.7.8.12 | ERR2221151.contigs.RAST.CDS.4971 | -
anteisopentadecanoyl-lipoteichoic acid synthesis (n=24), linked, unsubstituted | 24 CDPglycerol + Diglucosyl-1,2 dianteisopentadecanoylglycerol ⇌ Anteisopentadecanoyllipoteichoic acid (n=24), linked, unsubstituted + 24 CMP + 24 H+ | cytoplasm | 2.7.8.12 | ERR2221151.contigs.RAST.CDS.4971 | -
anteisoheptadecanoyl-lipoteichoic acid synthesis (n=24), linked, unsubstituted | 24 CDPglycerol + Diglucosyl-1,2 dianteisoheptadecanoylglycerol ⇌ Anteisoheptadecanoyllipoteichoic acid (n=24), linked, unsubstituted + 24 CMP + 24 H+ | cytoplasm | 2.7.8.12 | ERR2221151.contigs.RAST.CDS.4971 | -
isotetradecanoyl-lipoteichoic acid synthesis (n=24), linked, unsubstituted | 24 CDPglycerol + Diglucosyl-1,2 diisotetradecanoylglycerol ⇌ 24 CMP + 24 H+ + Isotetradecanoyllipoteichoic acid (n=24), linked, unsubstituted | cytoplasm | 2.7.8.12 | ERR2221151.contigs.RAST.CDS.4971 | -
isopentadecanoyl-lipoteichoic acid synthesis (n=24), linked, unsubstituted | 24 CDPglycerol + Diglucosyl-1,2 diisopentadecanoylglycerol ⇌ 24 CMP + 24 H+ + Isopentadecanoyllipoteichoic acid (n=24), linked, unsubstituted | cytoplasm | 2.7.8.12 | ERR2221151.contigs.RAST.CDS.4971 | -
isohexadecanoyl-lipoteichoic acid synthesis (n=24), linked, unsubstituted | 24 CDPglycerol + Diglucosyl-1,2 diisohexadecanoylglycerol ⇌ 24 CMP + 24 H+ + Isohexadecanoyllipoteichoic acid (n=24), linked, unsubstituted | cytoplasm | 2.7.8.12 | ERR2221151.contigs.RAST.CDS.4971 | -
isoheptadecanoyl-lipoteichoic acid synthesis (n=24), linked, unsubstituted | 24 CDPglycerol + Diglucosyl-1,2 diisoheptadecanoylglycerol ⇌ 24 CMP + 24 H+ + Isoheptadecanoyllipoteichoic acid (n=24), linked, unsubstituted | cytoplasm | 2.7.8.12 | ERR2221151.contigs.RAST.CDS.4971 | -
UDP-N-acetylenolpyruvoylglucosamine reductase | H+ + NADPH + UDP-N-acetyl-3-O-(1-carboxyvinyl)-D-glucosamine → NADP+ + UDP-N-acetylmuramate | cytoplasm | 1.1.1.158 | ERR2221151.contigs.RAST.CDS.5618 | -
UDP-N-acetylmuramoyl-L-alanine synthetase | L-alanine + ATP + UDP-N-acetylmuramate → ADP + H+ + phosphate + UDP-N-acetylmuramoyl-L-alanine | cytoplasm | 6.3.2.8 | ERR2221151.contigs.RAST.CDS.862 | -
UDP-N-acetylmuramoyl-L-alanyl-D-glutamate synthetase | ATP + D-Glutamate + UDP-N-acetylmuramoyl-L-alanine → ADP + H+ + phosphate + UDP-N-acetylmuramoyl-L-alanyl-D-glutamate | cytoplasm | 6.3.2.9 | ERR2221151.contigs.RAST.CDS.2873 | -
UDP-N-acetylmuramoyl-L-alanyl-D-glutamyl-meso-2,6-diaminopimelate synthetase | meso-2,6-Diaminoheptanedioate + ATP + UDP-N-acetylmuramoyl-L-alanyl-D-glutamate → ADP + H+ + phosphate + UDP-N-acetylmuramoyl-L-alanyl-D-gamma-glutamyl-meso-2,6-diaminopimelate | cytoplasm | 6.3.2.13 | ERR2221151.contigs.RAST.CDS.5021 | -
UDP-N-acetylmuramoyl-L-alanyl-D-glutamyl-meso-2,6-diaminopimeloyl-D-alanyl-D-alanine synthetase | D-Alanyl-D-alanine + ATP + UDP-N-acetylmuramoyl-L-alanyl-D-gamma-glutamyl-meso-2,6-diaminopimelate → ADP + H+ + phosphate + UDP-N-acetylmuramoyl-L-alanyl-D-glutamyl-meso-2,6-diaminopimeloyl-D-alanyl-D-alanine | cytoplasm | 6.3.2.15 | - | -
Undecaprenyl diphosphate synthase | Farnesyl diphosphate + 8 Isopentenyl diphosphate → 8 Diphosphate + Undecaprenyl diphosphate | cytoplasm | 2.5.1.31 | ERR2221151.contigs.RAST.CDS.3370 or ERR2221151.contigs.RAST.CDS.1316 | -
URFGTT | 2-Octaprenyl-6-methoxy-1,4-benzoquinone + S-Adenosyl-L-methionine → 2-Octaprenyl-3-methyl-6-methoxy-1,4-benzoquinone + S-Adenosyl-L-homocysteine + H+ | cytoplasm | 2.1.1.- | ERR2221151.contigs.RAST.CDS.4285 | -